A KEGG organism pathway
Organism: Zophobihabitans entericus (Prokaryotes > Bacteria > other Gammaproteobacteria > Zophobihabitans)
Projected from a reference pathway through KEGG orthologs, so not all of it need apply to this organism.

## Reactions
- Oxaloacetate + Propanoyl-CoA <=> 2-Methylcitrate. 2-Methylcitrate + CoA <=> Propanoyl-CoA + Oxaloacetate + H2O (R00931, EC 2.3.3.5). Catalysed by 2-methylcitrate synthase: IPMB12_07865.
- (Z)-But-2-ene-1,2,3-tricarboxylate <=> (2S,3R)-3-Hydroxybutane-1,2,3-tricarboxylate. (2S,3R)-3-Hydroxybutane-1,2,3-tricarboxylate <=> (Z)-But-2-ene-1,2,3-tricarboxylate + H2O (R04425, EC 4.2.1.99). Catalysed by aconitate hydratase A / 2-methylisocitrate dehydratase: IPMB12_07855.
- Propanoyl phosphate <=> Propanoyl-CoA. Propanoyl-CoA + Orthophosphate <=> Propanoyl phosphate + CoA (R00921, EC 2.3.1.8). Catalysed by phosphate acetyltransferase: pta (IPMB12_06330).
- 2-Oxobutanoate <=> Propanoyl-CoA. 2-Oxobutanoate + CoA <=> Propanoyl-CoA + Formate (R06987, EC 2.3.1.54). Catalysed by formate C-acetyltransferase: pflB (IPMB12_09535).
- Enzyme N6-(dihydrolipoyl)lysine => Enzyme N6-(lipoyl)lysine. Enzyme N6-(dihydrolipoyl)lysine + NAD+ <=> Enzyme N6-(lipoyl)lysine + NADH + H+ (R07618, EC 1.8.1.4). Catalysed by dihydrolipoyl dehydrogenase: lpdA (IPMB12_02075), lpdA (IPMB12_08785).
- Propanoate <=> Propanoyl-CoA. Acetyl-CoA + Propanoate <=> Acetate + Propanoyl-CoA (R00928, EC 2.8.3.1). Catalysed by propionate CoA-transferase: IPMB12_02030.
- Propanoate <=> Propanoyl phosphate. ATP + Propanoate <=> ADP + Propanoyl phosphate (R01353, EC 2.7.2.1). Catalysed by acetate kinase: IPMB12_06325.
- Propenoyl-CoA => Propanoyl-CoA. Propanoyl-CoA + NADP+ <=> Propenoyl-CoA + NADPH + H+ (R00919, EC 1.3.1.-). Catalysed by acrylyl-CoA reductase (NADPH): IPMB12_10025.
- Acetyl-CoA => Malonyl-CoA. ATP + Acetyl-CoA + HCO3- <=> ADP + Orthophosphate + Malonyl-CoA (R00742, EC 6.4.1.2). Catalysed by acetyl-CoA carboxylase, biotin carboxylase subunit: accC (IPMB12_02910); acetyl-CoA carboxylase carboxyl transferase subunit alpha: accA (IPMB12_01100); acetyl-CoA carboxylase carboxyl transferase subunit beta: accD (IPMB12_02405); acetyl-CoA carboxylase biotin carboxyl carrier protein: accB (IPMB12_02915).
- Succinate <=> Succinyl-CoA. ATP + Succinate + CoA <=> ADP + Orthophosphate + Succinyl-CoA (R00405, EC 6.2.1.5). Catalysed by succinyl-CoA synthetase alpha subunit: sucD (IPMB12_07950); succinyl-CoA synthetase beta subunit: sucC (IPMB12_07945).
- 2-Hydroxybutanoic acid <=> 2-Oxobutanoate. 2-Hydroxybutanoic acid + NAD+ <=> 2-Oxobutanoate + NADH + H+ (R01000, EC 1.1.1.27). Catalysed by L-lactate dehydrogenase: IPMB12_08505.
- Glycerone phosphate => Methylglyoxal. Glycerone phosphate <=> Methylglyoxal + Orthophosphate (R01016, EC 4.2.3.3). Catalysed by methylglyoxal synthase: IPMB12_11535.
- Methylglyoxal => Hydroxyacetone. Methylglyoxal + NADPH + H+ <=> Hydroxyacetone + NADP+ (R02528, EC 1.1.1.-). Catalysed by NADP-dependent alcohol dehydrogenase: IPMB12_07500.
- Hydroxyacetone => Propane-1,2-diol. Propane-1,2-diol + NAD+ <=> Hydroxyacetone + NADH + H+ (R10717, EC 1.1.1.6). Catalysed by glycerol dehydrogenase: IPMB12_01250.
- Propane-1,2-diol <=> (S)-Lactaldehyde. Propane-1,2-diol + NAD+ <=> (S)-Lactaldehyde + NADH + H+ (R02257, EC 1.1.1.77). Catalysed by lactaldehyde reductase: fucO (IPMB12_09985).
- (S)-Lactaldehyde <=> Methylglyoxal. (S)-Lactaldehyde + NAD+ <=> Methylglyoxal + NADH + H+ (R10715, EC 1.1.1.6). Catalysed by glycerol dehydrogenase: IPMB12_01250.
- (S)-Lactate <=> Lactoyl-CoA. Lactoyl-CoA + Propanoate <=> (S)-Lactate + Propanoyl-CoA (R01449, EC 2.8.3.1). Catalysed by propionate CoA-transferase: IPMB12_02030.

This pathway is Propanoate metabolism - Zophobihabitans entericus.
KEGG pathway orb00640
Class: Metabolism > Carbohydrate metabolism
